Cell cycle organisation > cytokinesis > preprophase microtubule organization > microtubule-associated protein (MOR1)
Triticum turgidum, MapMan bin assignment (PLAZA 5.0)

Identifier: 13.4.1.1
Parent bin: Cell cycle organisation > cytokinesis > preprophase microtubule organization

Genes assigned to this bin (2):
- TRITD3Av1G209230
- TRITD3Bv1G193810
